MapMan bin: Amino acid metabolism > degradation > aromatic amino acid > aromatic-amino-acid aminotransferase
Species: Lupinus albus
Database: MapMan bin assignment (PLAZA 5.0)
Identifier: 4.2.8.1
Parent bin: Amino acid metabolism > degradation > aromatic amino acid

Genes assigned to this bin (2):
- Lalb_Chr25g0279581
- Lalb_Chr04g0262581
